Reactions with no subsystem in Pasteurella caecimuris NM44 TS2 9
Subsystem of AGORA2 Pasteurella caecimuris NM44 TS2 9, a genome-scale metabolic model of Pasteurella caecimuris NM44 TS2 9, version 2.01. It holds 1 reaction.

- 0.0030965 10-Formyltetrahydrofolate + 0.0030965 2-Demethylmenaquinone 8 + 0.0030965 5-Methyltetrahydrofolate + 0.0030965 acyl carrier protein + 0.025011 Peptidoglycan polymer (n subunits) + 0.0030965 Adenosylcobalamin + 0.42793 L-alanine + 0.0030965 S-Adenosyl-L-methionine + 0.2467 L-arginine + 0.20083 L-asparagine + 0.20083 L-aspartate + 40.1102 ATP + 0.0030965 calcium(2+) + 0.0030965 Chloride + 0.010648 cardiolipin (tetraoctadecanoyl, n-C18:0) + 0.010648 cardiolipin (14-methyl-hexadecanoyl, anteiso-C17) + 0.010648 cardiolipin (15-methyl-hexadecanoyl, iso-C17) + 0.0030965 CoA + 0.0030965 Co2+ + 0.025011 core oligosaccharide lipid A + 0.084104 CTP + 0.0030965 Cu2+ + 0.076147 L-cysteine + 0.019177 dATP + 0.012868 dCTP + 0.012868 dGTP + DNA replication + 0.02504 dTDP-L-rhamnose + 0.019177 dTTP + 0.0030965 FAD + 0.0030965 Fe2+ + 0.0030965 Fe3+ + 0.21909 L-glutamine + 0.21909 L-glutamate + 0.50987 Glycine + 0.0030965 Reduced glutathione + 0.13541 GTP + 35.5403 H2O + 0.079264 L-histidine + 0.2418 L-isoleucine + 0.0030965 potassium + 0.02504 KDO(2)-lipid IV(A) with laurate + 0.37539 L-leucine + 0.28544 L-lysine + 0.1278 L-methionine + 0.0030965 magnesium + 0.0030965 Mn2+ + 0.0030965 Menaquinone 8 + 0.0030965 NAD+ + 0.0030965 NADP+ + 0.010648 phosphatidylethanolamine (dioctadecanoyl, n-C18:0) + 0.010648 Phosphatidylethanolamine (14-methyl-hexadecanoyl, anteiso-C17) + 0.010648 Phosphatidylethanolamine (15-methyl-hexadecanoyl, iso-C17) + 0.010648 Phosphatidylglycerol (dioctadecanoyl, n-C18:0) + 0.010648 Phosphatidylglycerol (14-methyl-hexadecanoyl, anteiso-C17) + 0.010648 Phosphatidylglycerol (15-methyl-hexadecanoyl, iso-C17) + 0.15452 L-phenylalanine + 0.0030965 Protoheme + 0.18435 L-proline + Protein biosynthesis + 0.0030965 Putrescine + 0.0030965 Pyridoxal 5-phosphate + 0.0030965 Ubiquinone-8 + 0.0030965 Riboflavin + RNA transcription + 0.17946 L-serine + 0.0030965 Siroheme + 0.0030965 sulfate + 0.0030965 Spermidine + 0.0030965 5,6,7,8-Tetrahydrofolate + 0.0030965 Thiamine diphosphate + 0.21107 L-threonine + 0.047202 L-tryptophan + 0.12068 L-tyrosine + 0.025011 Undecaprenyl diphosphate + 0.090832 UTP + 0.35223 L-valine + 0.0030965 Zinc => 0.025011 Peptidoglycan polymer (n-1 subunits) + 40 ADP + 0.0030965 apoprotein + Produced biomass + 0.0030965 Cobinamide + 0.0030965 5,6-Dimethylbenzimidazole + 40 H+ + 39.9969 phosphate + 0.48461 Diphosphate in the cytoplasm. bio1, no gene assigned.